Organism: Vombatus ursinus. Proteins placed by automatic annotation (unreviewed entries).

Sub-pathway: zymosterol from lanosterol
Step 5 of 6: 3beta-hydroxysteroid 3-dehydrogenase (EC 1.1.1.270); 17beta-estradiol 17-dehydrogenase (EC 1.1.1.62); 3beta-(or 20alpha)-hydroxysteroid dehydrogenase (EC 1.1.1.210). Genes: HSD17B7 (A0A4X2JTR6)
  a 3beta-hydroxysteroid + NADP(+) = a 3-oxosteroid + NADPH + H(+) [RHEA:34787]
  3-dehydro-4alpha-methylzymosterol + NADPH + H(+) = 4alpha-methylzymosterol + NADP(+) [RHEA:36379]
  zymosterone + NADPH + H(+) = zymosterol + NADP(+) [RHEA:33459]
  5alpha-cholest-8-en-3-one + NADPH + H(+) = 5alpha-cholest-8-en-3beta-ol + NADP(+) [RHEA:46852]
  4alpha-methyl-5alpha-cholest-8-en-3-one + NADPH + H(+) = 4alpha-methyl-5alpha-cholest-8-en-3beta-ol + NADP(+) [RHEA:46832]
  17beta-estradiol + NADP(+) = estrone + NADPH + H(+) [RHEA:24616]
  4alpha-methyl-5alpha-cholest-7-en-3beta-ol + NADP(+) = 4alpha-methyl-5alpha-cholest-7-en-3-one + NADPH + H(+) [RHEA:18409]
  5alpha-androstane-3beta,17beta-diol + NADP(+) = 17beta-hydroxy-5alpha-androstan-3-one + NADPH + H(+) [RHEA:16297]

Pathway: zymosterol biosynthesis (steroid biosynthesis) in Vombatus ursinus.
